ecModel (Yeast-Species-GEMs, ec_Dekkera_bruxellensis_GEM): Phagosome
Organism: Brettanomyces bruxellensis
22 reactions and 16 genes.

1. phosphatidylinositol 3-kinase (1-16:0, 2-16:1), vacuolar membrane (r_2852), EC 2.7.1.137, 2.7.11.1
   1-phosphatidyl-1D-myo-inositol (1-16:0, 2-16:1) + ATP → H+ + ADP + 1-phosphatidyl-1D-myo-inositol 3-phosphate (1-16:0, 2-16:1)  (vacuolar membrane)
   Genes: A0A3F2Y0Y2_DEKBR and Dekkera_bruxellensis@Seq_1163

2. PI 3-P 5-kinase (1-16:0, 2-16:1), vacuolar membrane (r_2876), EC 2.7.1.150
   ATP + 1-phosphatidyl-1D-myo-inositol 3-phosphate (1-16:0, 2-16:1) → H+ + ADP + 1-phosphatidyl-1D-myo-inositol 3,5-bisphosphate (1-16:0, 2-16:1)  (vacuolar membrane)
   Genes: Dekkera_bruxellensis@Seq_1427

3. phosphatidylinositol 3-kinase (1-16:1, 2-16:1), vacuolar membrane (r_2853), EC 2.7.1.137, 2.7.11.1
   ATP + 1-phosphatidyl-1D-myo-inositol (1-16:1, 2-16:1) → H+ + ADP + 1-phosphatidyl-1D-myo-inositol 3-phosphate (1-16:1, 2-16:1)  (vacuolar membrane)
   Genes: A0A3F2Y0Y2_DEKBR and Dekkera_bruxellensis@Seq_1163

4. PI 3-P 5-kinase (1-16:1, 2-16:1), vacuolar membrane (r_2877), EC 2.7.1.150
   ATP + 1-phosphatidyl-1D-myo-inositol 3-phosphate (1-16:1, 2-16:1) → H+ + ADP + 1-phosphatidyl-1D-myo-inositol 3,5-bisphosphate (1-16:1, 2-16:1)  (vacuolar membrane)
   Genes: Dekkera_bruxellensis@Seq_1427

5. phosphatidylinositol 3-kinase (1-18:0, 2-16:1), vacuolar membrane (r_2854), EC 2.7.1.137, 2.7.11.1
   ATP + 1-phosphatidyl-1D-myo-inositol (1-18:0, 2-16:1) → H+ + ADP + 1-phosphatidyl-1D-myo-inositol 3-phosphate (1-18:0, 2-16:1)  (vacuolar membrane)
   Genes: A0A3F2Y0Y2_DEKBR and Dekkera_bruxellensis@Seq_1163

6. PI 3-P 5-kinase (1-18:0, 2-16:1), vacuolar membrane (r_2878), EC 2.7.1.150
   ATP + 1-phosphatidyl-1D-myo-inositol 3-phosphate (1-18:0, 2-16:1) → H+ + ADP + 1-phosphatidyl-1D-myo-inositol 3,5-bisphosphate (1-18:0, 2-16:1)  (vacuolar membrane)
   Genes: Dekkera_bruxellensis@Seq_1427

7. phosphatidylinositol 3-kinase (1-18:1, 2-16:1), vacuolar membrane (r_2855), EC 2.7.1.137, 2.7.11.1
   ATP + 1-phosphatidyl-1D-myo-inositol (1-18:1, 2-16:1) → H+ + ADP + 1-phosphatidyl-1D-myo-inositol 3-phosphate (1-18:1, 2-16:1)  (vacuolar membrane)
   Genes: A0A3F2Y0Y2_DEKBR and Dekkera_bruxellensis@Seq_1163

8. PI 3-P 5-kinase (1-18:1, 2-16:1), vacuolar membrane (r_2879), EC 2.7.1.150
   ATP + 1-phosphatidyl-1D-myo-inositol 3-phosphate (1-18:1, 2-16:1) → H+ + ADP + 1-phosphatidyl-1D-myo-inositol 3,5-bisphosphate (1-18:1, 2-16:1)  (vacuolar membrane)
   Genes: Dekkera_bruxellensis@Seq_1427

9. phosphatidylinositol 3-kinase (1-16:0, 2-18:1), vacuolar membrane (r_2856), EC 2.7.1.137, 2.7.11.1
   ATP + 1-phosphatidyl-1D-myo-inositol (1-16:0, 2-18:1) → H+ + ADP + 1-phosphatidyl-1D-myo-inositol 3-phosphate (1-16:0, 2-18:1)  (vacuolar membrane)
   Genes: A0A3F2Y0Y2_DEKBR and Dekkera_bruxellensis@Seq_1163

10. PI 3-P 5-kinase (1-16:0, 2-18:1), vacuolar membrane (r_2880), EC 2.7.1.150
   ATP + 1-phosphatidyl-1D-myo-inositol 3-phosphate (1-16:0, 2-18:1) → H+ + ADP + 1-phosphatidyl-1D-myo-inositol 3,5-bisphosphate (1-16:0, 2-18:1)  (vacuolar membrane)
   Genes: Dekkera_bruxellensis@Seq_1427

11. phosphatidylinositol 3-kinase (1-16:1, 2-18:1), vacuolar membrane (r_2857), EC 2.7.1.137, 2.7.11.1
   ATP + 1-phosphatidyl-1D-myo-inositol (1-16:1, 2-18:1) → H+ + ADP + 1-phosphatidyl-1D-myo-inositol 3-phosphate (1-16:1, 2-18:1)  (vacuolar membrane)
   Genes: A0A3F2Y0Y2_DEKBR and Dekkera_bruxellensis@Seq_1163

12. PI 3-P 5-kinase (1-16:1, 2-18:1), vacuolar membrane (r_2881), EC 2.7.1.150
   ATP + 1-phosphatidyl-1D-myo-inositol 3-phosphate (1-16:1, 2-18:1) → H+ + ADP + 1-phosphatidyl-1D-myo-inositol 3,5-bisphosphate (1-16:1, 2-18:1)  (vacuolar membrane)
   Genes: Dekkera_bruxellensis@Seq_1427

13. phosphatidylinositol 3-kinase (1-18:0, 2-18:1), vacuolar membrane (r_2858), EC 2.7.1.137, 2.7.11.1
   ATP + 1-phosphatidyl-1D-myo-inositol (1-18:0, 2-18:1) → H+ + ADP + 1-phosphatidyl-1D-myo-inositol 3-phosphate (1-18:0, 2-18:1)  (vacuolar membrane)
   Genes: A0A3F2Y0Y2_DEKBR and Dekkera_bruxellensis@Seq_1163

14. PI 3-P 5-kinase (1-18:0, 2-18:1), vacuolar membrane (r_2882), EC 2.7.1.150
   ATP + 1-phosphatidyl-1D-myo-inositol 3-phosphate (1-18:0, 2-18:1) → H+ + ADP + 1-phosphatidyl-1D-myo-inositol 3,5-bisphosphate (1-18:0, 2-18:1)  (vacuolar membrane)
   Genes: Dekkera_bruxellensis@Seq_1427

15. phosphatidylinositol 3-kinase (1-18:1, 2-18:1), vacuolar membrane (r_2859), EC 2.7.1.137, 2.7.11.1
   ATP + 1-phosphatidyl-1D-myo-inositol (1-18:1, 2-18:1) → H+ + ADP + 1-phosphatidyl-1D-myo-inositol 3-phosphate (1-18:1, 2-18:1)  (vacuolar membrane)
   Genes: A0A3F2Y0Y2_DEKBR and Dekkera_bruxellensis@Seq_1163

16. PI 3-P 5-kinase (1-18:1, 2-18:1), vacuolar membrane (r_2883), EC 2.7.1.150
   ATP + 1-phosphatidyl-1D-myo-inositol 3-phosphate (1-18:1, 2-18:1) → H+ + ADP + 1-phosphatidyl-1D-myo-inositol 3,5-bisphosphate (1-18:1, 2-18:1)  (vacuolar membrane)
   Genes: Dekkera_bruxellensis@Seq_1427

17. V-ATPase, Golgi (arm) (arm_r_1085)
   ATP + H+ + H2O → pmet_r_1085  (cytoplasm)
   Genes: (A0A3F2Y3A8_DEKBR and A0A3F2Y4N0_DEKBR and A0A3F2Y211_DEKBR and A0A3F2Y810_DEKBR and A0A3F2XZJ9_DEKBR and A0A3F2Y5V4_DEKBR and A0A3F2Y6D2_DEKBR and A0A3F2XY05_DEKBR and A0A3F2Y7C0_DEKBR and A0A3F2Y7F7_DEKBR and A0A3F2Y7P5_DEKBR and A0A3F2Y8G2_DEKBR) or (A0A3F2Y3A8_DEKBR and A0A3F2Y4N0_DEKBR and A0A3F2Y211_DEKBR and A0A3F2Y810_DEKBR and A0A3F2XZJ9_DEKBR and A0A3F2Y5V4_DEKBR and A0A3F2Y6D2_DEKBR and A0A3F2XY05_DEKBR and A0A3F2Y5K2_DEKBR and A0A3F2Y7F7_DEKBR and A0A3F2Y7P5_DEKBR and A0A3F2Y8G2_DEKBR)

18. V-ATPase, Golgi (No1) (r_1085No1)
   pmet_r_1085 [cytoplasm] + 0.00012801 prot_A0A3F2XY05 [cytoplasm] + 0.00012801 prot_A0A3F2XZJ9 [cytoplasm] + 0.00012801 prot_A0A3F2Y211 [cytoplasm] + 0.00012801 prot_A0A3F2Y3A8 [cytoplasm] + 0.00012801 prot_A0A3F2Y4N0 [cytoplasm] + 0.00012801 prot_A0A3F2Y5V4 [cytoplasm] + 0.00012801 prot_A0A3F2Y6D2 [cytoplasm] + 0.00012801 prot_A0A3F2Y7C0 [cytoplasm] + 0.00012801 prot_A0A3F2Y7F7 [cytoplasm] + 0.00012801 prot_A0A3F2Y7P5 [cytoplasm] + 0.00012801 prot_A0A3F2Y810 [cytoplasm] + 0.00012801 prot_A0A3F2Y8G2 [cytoplasm] → ADP [cytoplasm] + 2 H+ [Golgi] + phosphate [cytoplasm]
   Genes: A0A3F2Y3A8_DEKBR and A0A3F2Y4N0_DEKBR and A0A3F2Y211_DEKBR and A0A3F2Y810_DEKBR and A0A3F2XZJ9_DEKBR and A0A3F2Y5V4_DEKBR and A0A3F2Y6D2_DEKBR and A0A3F2XY05_DEKBR and A0A3F2Y7C0_DEKBR and A0A3F2Y7F7_DEKBR and A0A3F2Y7P5_DEKBR and A0A3F2Y8G2_DEKBR

19. V-ATPase, Golgi (No2) (r_1085No2)
   pmet_r_1085 [cytoplasm] + 0.00012801 prot_A0A3F2XY05 [cytoplasm] + 0.00012801 prot_A0A3F2XZJ9 [cytoplasm] + 0.00012801 prot_A0A3F2Y211 [cytoplasm] + 0.00012801 prot_A0A3F2Y3A8 [cytoplasm] + 0.00012801 prot_A0A3F2Y4N0 [cytoplasm] + 0.00012801 prot_A0A3F2Y5V4 [cytoplasm] + 0.00012801 prot_A0A3F2Y6D2 [cytoplasm] + 0.00012801 prot_A0A3F2Y7F7 [cytoplasm] + 0.00012801 prot_A0A3F2Y7P5 [cytoplasm] + 0.00012801 prot_A0A3F2Y810 [cytoplasm] + 0.00012801 prot_A0A3F2Y8G2 [cytoplasm] + 0.00012801 prot_A0A3F2Y5K2 [cytoplasm] → ADP [cytoplasm] + 2 H+ [Golgi] + phosphate [cytoplasm]
   Genes: A0A3F2Y3A8_DEKBR and A0A3F2Y4N0_DEKBR and A0A3F2Y211_DEKBR and A0A3F2Y810_DEKBR and A0A3F2XZJ9_DEKBR and A0A3F2Y5V4_DEKBR and A0A3F2Y6D2_DEKBR and A0A3F2XY05_DEKBR and A0A3F2Y5K2_DEKBR and A0A3F2Y7F7_DEKBR and A0A3F2Y7P5_DEKBR and A0A3F2Y8G2_DEKBR

20. V-ATPase, vacuole (arm) (arm_r_1086)
   ATP + H+ + H2O → pmet_r_1086  (cytoplasm)
   Genes: (A0A3F2Y3A8_DEKBR and A0A3F2Y4N0_DEKBR and A0A3F2Y211_DEKBR and A0A3F2Y810_DEKBR and A0A3F2XZJ9_DEKBR and A0A3F2Y5V4_DEKBR and A0A3F2Y6D2_DEKBR and A0A3F2XY05_DEKBR and A0A3F2Y7C0_DEKBR and A0A3F2Y7F7_DEKBR and A0A3F2Y7P5_DEKBR and A0A3F2Y8G2_DEKBR) or (A0A3F2Y3A8_DEKBR and A0A3F2Y4N0_DEKBR and A0A3F2Y211_DEKBR and A0A3F2Y810_DEKBR and A0A3F2XZJ9_DEKBR and A0A3F2Y5V4_DEKBR and A0A3F2Y6D2_DEKBR and A0A3F2XY05_DEKBR and A0A3F2Y5K2_DEKBR and A0A3F2Y7F7_DEKBR and A0A3F2Y7P5_DEKBR and A0A3F2Y8G2_DEKBR)

21. V-ATPase, vacuole (No1) (r_1086No1)
   0.00012801 prot_A0A3F2XY05 [cytoplasm] + 0.00012801 prot_A0A3F2XZJ9 [cytoplasm] + 0.00012801 prot_A0A3F2Y211 [cytoplasm] + 0.00012801 prot_A0A3F2Y3A8 [cytoplasm] + 0.00012801 prot_A0A3F2Y4N0 [cytoplasm] + 0.00012801 prot_A0A3F2Y5V4 [cytoplasm] + 0.00012801 prot_A0A3F2Y6D2 [cytoplasm] + 0.00012801 prot_A0A3F2Y7C0 [cytoplasm] + 0.00012801 prot_A0A3F2Y7F7 [cytoplasm] + 0.00012801 prot_A0A3F2Y7P5 [cytoplasm] + 0.00012801 prot_A0A3F2Y810 [cytoplasm] + 0.00012801 prot_A0A3F2Y8G2 [cytoplasm] + pmet_r_1086 [cytoplasm] → ADP [cytoplasm] + 2 H+ [vacuole] + phosphate [cytoplasm]
   Genes: A0A3F2Y3A8_DEKBR and A0A3F2Y4N0_DEKBR and A0A3F2Y211_DEKBR and A0A3F2Y810_DEKBR and A0A3F2XZJ9_DEKBR and A0A3F2Y5V4_DEKBR and A0A3F2Y6D2_DEKBR and A0A3F2XY05_DEKBR and A0A3F2Y7C0_DEKBR and A0A3F2Y7F7_DEKBR and A0A3F2Y7P5_DEKBR and A0A3F2Y8G2_DEKBR

22. V-ATPase, vacuole (No2) (r_1086No2)
   0.00012801 prot_A0A3F2XY05 [cytoplasm] + 0.00012801 prot_A0A3F2XZJ9 [cytoplasm] + 0.00012801 prot_A0A3F2Y211 [cytoplasm] + 0.00012801 prot_A0A3F2Y3A8 [cytoplasm] + 0.00012801 prot_A0A3F2Y4N0 [cytoplasm] + 0.00012801 prot_A0A3F2Y5V4 [cytoplasm] + 0.00012801 prot_A0A3F2Y6D2 [cytoplasm] + 0.00012801 prot_A0A3F2Y7F7 [cytoplasm] + 0.00012801 prot_A0A3F2Y7P5 [cytoplasm] + 0.00012801 prot_A0A3F2Y810 [cytoplasm] + 0.00012801 prot_A0A3F2Y8G2 [cytoplasm] + 0.00012801 prot_A0A3F2Y5K2 [cytoplasm] + pmet_r_1086 [cytoplasm] → ADP [cytoplasm] + 2 H+ [vacuole] + phosphate [cytoplasm]
   Genes: A0A3F2Y3A8_DEKBR and A0A3F2Y4N0_DEKBR and A0A3F2Y211_DEKBR and A0A3F2Y810_DEKBR and A0A3F2XZJ9_DEKBR and A0A3F2Y5V4_DEKBR and A0A3F2Y6D2_DEKBR and A0A3F2XY05_DEKBR and A0A3F2Y5K2_DEKBR and A0A3F2Y7F7_DEKBR and A0A3F2Y7P5_DEKBR and A0A3F2Y8G2_DEKBR